# Ttc27
Organism: Mus musculus (translated from human by orthology)
Identifier: Q8CD92
Protein name: Tetratricopeptide repeat protein 27

Regulation collected from pathway and interaction resources:
Acvr1 (Activin receptor type-1) acts on Ttc27 [HPRD, PhosphoPoint; PMID 15761153]
Bmpr1b (Bone morphogenetic protein receptor type-1B) acts on Ttc27 [HPRD, PhosphoPoint; PMID 15761153]
Tgfbr1 (TGF-beta receptor type-1) acts on Ttc27 [HPRD, PhosphoPoint; PMID 15761153]